Type IVB secretion/DNA transfer system in Dehalobacter CF

Genome GCF_000305815.1 (Clostridia); 1 of 7 orthologous groups present.

- DotG, Type IVB secretion/DNA transfer system protein DotG/IcmE, contains pentapeptide repeats (COG1357): DCF50_RS08260 (WP_015043744.1, 289 aa), DCF50_RS11835 (WP_015045373.1, 215 aa)
Not found in this genome: DotC (COG6034), DotD (COG6035), DotE (COG6036), DotF (COG6037), DotH (COG6038), DotN (COG6039)
